Platelet activation - Echinops telfairi (small Madagascar hedgehog)
KEGG pathway etf04611
Organism: Echinops telfairi (small Madagascar hedgehog) (Eukaryotes > Animals > Mammals > other Eutheria)
Projected from a reference pathway through KEGG orthologs, so not all of it need apply to this organism.
Class: Organismal Systems > Immune system

Interactions and regulation (reference wiring, genes placed by orthology):
  Key: -> activation, -| inhibition, => induced expression, =| repressed expression, --- binding, -+- dissociation, ..> indirect effect, -/- lost interaction, ... state change.
  Thromboxane A2 -> TBXA2R
  TBXA2R -> GNA13; 101637893 [GNAQ]
  GNA13 -> ARHGEF12
  ARHGEF12 -> RHOA
  RHOA -> ROCK1/ROCK2
  ROCK1/ROCK2 -> PPP1CB group (PPP1CB, PPP1CA, PPP1CC, PPP1R12A, 101656573 [PPP1C]) (phosphorylation)
  PPP1CB group -> 101641066 [MYL12] group (101641066 [MYL12], 101648460 [MYL12], 101657522 [MYL12], 101662723 [MYL12], 101664547 [MYL12]) (dephosphorylation)
  101637893 [GNAQ] -> PLCB1 group (PLCB1, PLCB3, PLCB4, 101650582 [PLCB])
  PLCB1 group -> D-myo-Inositol 1,4,5-trisphosphate; Diacylglycerol
  D-myo-Inositol 1,4,5-trisphosphate -> ITPR1/ITPR2/ITPR3
  Diacylglycerol -> PRKCZ/PRKCI; RASGRP1/RASGRP2
  RASGRP1/RASGRP2 -> RAP1A group (RAP1A, RAP1B, 101641765 [RAP1B], 101664314 [RAP1B])
  RASGRP1/RASGRP2 -> PLA2G4E group (PLA2G4E, PLA2G4D, PLA2G4F, PLA2G4A) (indirect effect)
  RAP1A group -> APBB1IP
  APBB1IP -> TLN2/TLN1
  TLN2/TLN1 -> ITGA2B/ITGB3
  ITGA2B/ITGB3 -> GNA13
  ITGA2B/ITGB3 --- FGA/FGB/FGG
  GNA13 -> SRC
  SRC -> ARHGAP35 (phosphorylation)
  ARHGAP35 -| RHOA
  PLA2G4E group -> Arachidonate
  PRKCZ/PRKCI -> RAP1A group
  F2 -> F2R/F2RL3
  F2R/F2RL3 -> GNA13; 101637893 [GNAQ]
  ATP -> P2RX1
  STIM1 -> ORAI1 (indirect effect)
  ADP -> P2RX1; P2RY1; P2RY12
  P2RY1 -> 101637893 [GNAQ]
  P2RY12 -> GNAI2/GNAI3/GNAI1
  GNAI2/GNAI3/GNAI1 -> PIK3CG/PIK3R5/PIK3R6
  GNAI2/GNAI3/GNAI1 -| ADCY1 group (ADCY1, ADCY2, ADCY3, ADCY4, ADCY5, ADCY6, ADCY7, ADCY8, ADCY9)
  ADCY1 group -> 3',5'-Cyclic AMP
  3',5'-Cyclic AMP -| ITPR1/ITPR2/ITPR3
  3',5'-Cyclic AMP -> PRKACA/PRKACB
  PRKACA/PRKACB -> VASP (phosphorylation)
  VASP -> 101659333 [ACTB_G1]
  101659333 [ACTB_G1] -> ITGA2B/ITGB3
  Calcium cation -> MYLK group (MYLK, MYLK3, MYLK2, MYLK4); RASGRP1/RASGRP2
  MYLK group -> 101641066 [MYL12] group (phosphorylation)
  FERMT3 -> ITGA2B/ITGB3
  COL1A1/COL1A2/COL3A1 -> GP6; ITGA2/ITGB1
  GP6 --- LYN; FYN; FCER1G
  FCER1G --- SYK
  FCER1G -> PIK3CD group (PIK3CD, PIK3CA, PIK3CB, PIK3R1, PIK3R2, 101657368 [PIK3R1_2_3])
  PIK3CD group -> the complex of LCP2 + BTK + PLCG2; AKT2/AKT1/AKT3 (indirect effect)
  AKT2/AKT1/AKT3 -> NOS3 (phosphorylation)
  NOS3 -> Nitric oxide
  Nitric oxide -> GUCY1A1 group (GUCY1A1, GUCY1A2, GUCY1B1, 101650960 [GUCY1B])
  GUCY1A1 group -> 3',5'-Cyclic GMP
  3',5'-Cyclic GMP -> PRKG1/PRKG2
  PRKG1/PRKG2 -> MAPK11 group (MAPK11, MAPK12, MAPK14, MAPK13)
  MAPK11 group -> MAPK3/MAPK1
  MAPK3/MAPK1 -> PLA2G4E group (indirect effect)
  FYN -> FCER1G (phosphorylation)
  LYN -> FCER1G (phosphorylation)
  ITGA2/ITGB1 -> PIK3CD group
  Prostaglandin I2 -> PTGIR
  PTGIR -> 101650626 [GNAS]/101654894 [GNAS]
  101650626 [GNAS]/101654894 [GNAS] -> ADCY1 group
  Phosphatidylinositol-3,4,5-trisphosphate -> RASGRP1/RASGRP2; AKT2/AKT1/AKT3
  SYK -> PLCG2
  PLCG2 -> D-myo-Inositol 1,4,5-trisphosphate; Diacylglycerol
  ADAMTS13 -| VWF
  VWF -> the complex of GP1BA + GP1BB + GP9 + GP5
  the complex of GP1BA + GP1BB + GP9 + GP5 --- LYN
  the complex of GP1BA + GP1BB + GP9 + GP5 -> PIK3CD group
  PTGS1 -> Prostaglandin H2; Prostaglandin G2
  TBXAS1 -> Thromboxane A2

Genes:
  PTGS1 (101654223): prostaglandin G/H synthase 1 [K00509; EC 1.14.99.1]
  MYLK (101647140): myosin light chain kinase, smooth muscle isoform X1 [K00907; EC 2.7.11.18]
  MYLK3 (101647217): myosin light chain kinase 3 isoform X1 [K00907; EC 2.7.11.18]
  MYLK2 (101654866): myosin light chain kinase 2, skeletal/cardiac muscle [K00907; EC 2.7.11.18]
  MYLK4 (101660330): myosin light chain kinase family member 4 [K00907; EC 2.7.11.18]
  PIK3CD (101640675): phosphatidylinositol 4,5-bisphosphate 3-kinase catalytic subunit delta isoform [K00922; EC 2.7.1.153]
  PIK3CA (101641853): phosphatidylinositol 4,5-bisphosphate 3-kinase catalytic subunit alpha isoform [K00922; EC 2.7.1.153]
  PIK3CB (101654217): phosphatidylinositol 4,5-bisphosphate 3-kinase catalytic subunit beta isoform [K00922; EC 2.7.1.153]
  F2 (101644470): prothrombin [K01313; EC 3.4.21.5]
  TBXAS1 (101659874): thromboxane-A synthase [K01832; EC 5.3.99.5]
  PIK3R1 (101655654): phosphatidylinositol 3-kinase regulatory subunit alpha isoform X1 [K02649]
  101657368: phosphoinositide-3-kinase regulatory subunit alpha/beta/delta [K02649]
  PIK3R2 (101659995): phosphatidylinositol 3-kinase regulatory subunit beta [K02649]
  VWF (101651446): von Willebrand factor [K03900]
  FGA (101644913): fibrinogen alpha chain [K03903]
  FGB (101644590): fibrinogen beta chain [K03904]
  FGG (101645226): fibrinogen gamma chain isoform X2 [K03905]
  F2R (101652507): proteinase-activated receptor 1 [K03914]
  F2RL3 (101656335): coagulation factor II (thrombin) receptor-like 3 [K04236]
  PTGIR (101664154): prostacyclin receptor [K04263]
  TBXA2R (101645256): thromboxane A2 receptor [K04264]
  P2RY1 (101638086): P2Y purinoceptor 1 [K04270]
  P2RY12 (101649510): P2Y purinoceptor 12 [K04298]
  PRKACA (101645802): cAMP-dependent protein kinase catalytic subunit alpha isoform X2 [K04345; EC 2.7.11.11]
  PRKACB (101649991): cAMP-dependent protein kinase catalytic subunit beta isoform X1 [K04345; EC 2.7.11.11]
  RASGRP1 (101655797): RAS guanyl-releasing protein 1 [K04350]
  RAP1A (101661777): ras-related protein Rap-1A [K04353]
  MAPK3 (101648971): mitogen-activated protein kinase 3 [K04371; EC 2.7.11.24]
  MAPK1 (101661786): mitogen-activated protein kinase 1 [K04371; EC 2.7.11.24]
  MAPK11 (101653430): mitogen-activated protein kinase 11 [K04441; EC 2.7.11.24]
  MAPK12 (101653940): mitogen-activated protein kinase 12 isoform X1 [K04441; EC 2.7.11.24]
  MAPK14 (101656204): mitogen-activated protein kinase 14 isoform X1 [K04441; EC 2.7.11.24]
  MAPK13 (101657745): mitogen-activated protein kinase 13 [K04441; EC 2.7.11.24]
  AKT2 (101643102): RAC-beta serine/threonine-protein kinase [K04456; EC 2.7.11.1]
  AKT1 (101649881): RAC-alpha serine/threonine-protein kinase [K04456; EC 2.7.11.1]
  AKT3 (101655315): RAC-gamma serine/threonine-protein kinase isoform X1 [K04456; EC 2.7.11.1]
  RHOA (101662299): transforming protein RhoA [K04513]
  ROCK1 (101642345): rho-associated protein kinase 1 isoform X1 [K04514; EC 2.7.11.39]
  GNAI2 (101641371): guanine nucleotide-binding protein G(i) subunit alpha-2 isoform X1 [K04630]
  GNAI3 (101643144): guanine nucleotide-binding protein G(i) subunit alpha-3 [K04630]
  GNAI1 (101658651): guanine nucleotide-binding protein G(i) subunit alpha-1 [K04630]
  101650626: neuroendocrine secretory protein 55 [K04632]
  101654894: guanine nucleotide-binding protein G(s) subunit alpha [K04632]
  101637893: guanine nucleotide-binding protein G(q) subunit alpha [K04634]
  GNA13 (101645418): guanine nucleotide-binding protein subunit alpha-13 [K04639]
  ITPR1 (101654141): inositol 1,4,5-trisphosphate receptor type 1 [K04958]
  ITPR2 (101638553): inositol 1,4,5-trisphosphate receptor type 2 [K04959]
  ITPR3 (101657031): inositol 1,4,5-trisphosphate receptor type 3 [K04960]
  P2RX1 (101661372): P2X purinoceptor 1 [K05215]
  101659333: LOW QUALITY PROTEIN: actin, cytoplasmic 2-like [K05692]
  FYN (101664321): tyrosine-protein kinase Fyn [K05703; EC 2.7.10.2]
  SRC (101640115): proto-oncogene tyrosine-protein kinase Src isoform X1 [K05704; EC 2.7.10.2]
  ITGB1 (101652501): integrin beta-1 isoform X2 [K05719]
  ARHGAP35 (101639130): rho GTPase-activating protein 35 [K05732]
  LYN (101662820): tyrosine-protein kinase Lyn isoform X1 [K05854; EC 2.7.10.2]
  SYK (101654763): tyrosine-protein kinase SYK [K05855; EC 2.7.10.2]
  PLCB1 (101647679): 1-phosphatidylinositol 4,5-bisphosphate phosphodiesterase beta-1 [K05858; EC 3.1.4.11]
  101650582: 1-phosphatidylinositol 4,5-bisphosphate phosphodiesterase beta-2 [K05858; EC 3.1.4.11]
  PLCB3 (101651304): 1-phosphatidylinositol 4,5-bisphosphate phosphodiesterase beta-3 isoform X1 [K05858; EC 3.1.4.11]
  PLCB4 (101656854): 1-phosphatidylinositol 4,5-bisphosphate phosphodiesterase beta-4 isoform X3 [K05858; EC 3.1.4.11]
  PLCG2 (101644253): 1-phosphatidylinositol 4,5-bisphosphate phosphodiesterase gamma-2 [K05859; EC 3.1.4.11]
  PRKCI (101657098): protein kinase C iota type [K06069; EC 2.7.11.13]
  COL1A1 (101647433): collagen alpha-1(I) chain isoform X1 [K06236]
  COL1A2 (101647520): collagen alpha-2(I) chain [K06236]
  GP5 (101659972): platelet glycoprotein V [K06260]
  GP1BA (101652257): platelet glycoprotein Ib alpha chain [K06261]
  GP1BB (101653537): platelet glycoprotein Ib beta chain [K06262]
  GP9 (101663292): platelet glycoprotein IX [K06263]
  GP6 (123521947): platelet glycoprotein VI [K06264]
  PPP1CB (101638709): serine/threonine-protein phosphatase PP1-beta catalytic subunit [K06269; EC 3.1.3.16]
  PPP1CA (101653184): serine/threonine-protein phosphatase PP1-alpha catalytic subunit [K06269; EC 3.1.3.16]
  101656573: LOW QUALITY PROTEIN: serine/threonine-protein phosphatase PP1-gamma catalytic subunit-like [K06269; EC 3.1.3.16]
  PPP1CC (101663948): serine/threonine-protein phosphatase PP1-gamma catalytic subunit isoform X1 [K06269; EC 3.1.3.16]
  PPP1R12A (101646224): protein phosphatase 1 regulatory subunit 12A isoform X5 [K06270]
  TLN2 (101649891): talin-2 [K06271]
  TLN1 (101655067): talin-1 isoform X3 [K06271]
  VASP (101661427): vasodilator-stimulated phosphoprotein isoform X1 [K06274]
  ITGA2B (101644908): LOW QUALITY PROTEIN: integrin alpha-IIb [K06476]
  ITGA2 (101651459): integrin alpha-2 [K06481]
  ITGB3 (101653361): integrin beta-3 [K06493]
  LCP2 (101649022): lymphocyte cytosolic protein 2 [K07361]
  BTK (101649952): tyrosine-protein kinase BTK [K07370; EC 2.7.10.2]
  PRKG1 (101643055): cGMP-dependent protein kinase 1 isoform X1 [K07376; EC 2.7.11.12]
  ARHGEF12 (101646828): rho guanine nucleotide exchange factor 12 isoform X1 [K07532]
  101641765: ras-related protein Rap-1b [K07836]
  RAP1B (101659498): ras-related protein Rap-1b [K07836]
  101664314: ras-related protein Rap-1b-like [K07836]
  FCER1G (101658860): high affinity immunoglobulin epsilon receptor subunit gamma [K07983]
  ADCY1 (101661014): adenylate cyclase type 1 [K08041; EC 4.6.1.1]
  ADCY2 (101645045): adenylate cyclase type 2 [K08042; EC 4.6.1.1]
  ADCY3 (101646509): adenylate cyclase type 3 [K08043; EC 4.6.1.1]
  ADCY4 (101644952): adenylate cyclase type 4 isoform X1 [K08044; EC 4.6.1.1]
  ADCY5 (101646822): adenylate cyclase type 5 [K08045; EC 4.6.1.1]
  ADCY6 (101650470): adenylate cyclase type 6 isoform X1 [K08046; EC 4.6.1.1]
  ADCY7 (101640587): LOW QUALITY PROTEIN: adenylate cyclase type 7 [K08047; EC 4.6.1.1]
  ADCY8 (101652236): adenylate cyclase type 8 isoform X1 [K08048; EC 4.6.1.1]
  ADCY9 (101662031): adenylate cyclase type 9 [K08049; EC 4.6.1.1]
  SNAP23 (101639877): synaptosomal-associated protein 23 [K08508]
  VAMP8 (101652846): vesicle-associated membrane protein 8 [K08512]
  ADAMTS13 (101657978): A disintegrin and metalloproteinase with thrombospondin motifs 13 [K08627; EC 3.4.24.87]
  GUCY1A1 (101646697): guanylate cyclase soluble subunit alpha-1 [K12318; EC 4.6.1.2]
  GUCY1A2 (101651790): guanylate cyclase soluble subunit alpha-2 [K12318; EC 4.6.1.2]
  GUCY1B1 (101641951): guanylate cyclase soluble subunit beta-1 [K12319; EC 4.6.1.2]
  101650960: guanylate cyclase soluble subunit beta-2-like [K12319; EC 4.6.1.2]
  RASGRP2 (101660297): RAS guanyl-releasing protein 2 [K12361]
  101641066: myosin regulatory light chain 12B-like isoform X1 [K12757]
  101648460: myosin regulatory light chain 12B-like [K12757]
  101657522: myosin regulatory light chain 12B-like [K12757]
  101662723: myosin regulatory light chain 12B-like [K12757]
  101664547: myosin regulatory light chain 12B [K12757]
  NOS3 (101644765): nitric oxide synthase, endothelial [K13242; EC 1.14.13.39]
  ORAI1 (101641227): calcium release-activated calcium channel protein 1 [K16056]
  STIM1 (101653254): stromal interaction molecule 1 isoform X2 [K16059]
  PLA2G4E (101643951): cytosolic phospholipase A2 epsilon isoform X1 [K16342; EC 3.1.1.4]
  PLA2G4D (101644594): cytosolic phospholipase A2 delta [K16342; EC 3.1.1.4]
  PLA2G4F (101645229): cytosolic phospholipase A2 zeta [K16342; EC 3.1.1.4]
  PLA2G4A (101653474): cytosolic phospholipase A2 [K16342; EC 3.1.1.4]
  FERMT3 (101658193): fermitin family homolog 3 [K17084]
  ROCK2 (101646611): rho-associated protein kinase 2 isoform X1 [K17388; EC 2.7.11.39]
  APBB1IP (101658309): amyloid beta A4 precursor protein-binding family B member 1-interacting protein [K17704]
  PRKCZ (101661315): protein kinase C zeta type [K18952; EC 2.7.11.13]
  PRKG2 (101646984): cGMP-dependent protein kinase 2 isoform X1 [K19477; EC 2.7.11.12]
  COL3A1 (101645714): collagen alpha-1(III) chain isoform X1 [K19720]
  PIK3CG (101649703): phosphatidylinositol 4,5-bisphosphate 3-kinase catalytic subunit gamma isoform [K21289; EC 2.7.1.153]
  PIK3R5 (101638717): phosphoinositide 3-kinase regulatory subunit 5 [K21290]
  PIK3R6 (101641665): phosphoinositide 3-kinase regulatory subunit 6 [K21290]
